Organism: Streptococcus cuniculipharyngis. Proteins placed by automatic annotation (unreviewed entries).

Sub-pathway: FAD from FMN
Step 1 of 1: FAD synthase (EC 2.7.7.2); riboflavin kinase (EC 2.7.1.26). Genes: FRX57_02000 (A0A5C5SFT4)
  FMN + ATP + H(+) = FAD + diphosphate [RHEA:17237]
  riboflavin + ATP = FMN + ADP + H(+) [RHEA:14357]

Pathway: FAD biosynthesis (cofactor biosynthesis) in Streptococcus cuniculipharyngis.
